Target: Ctso
Organism: Mus musculus (translated from human by orthology)
Evidence: text mining, prediction, high-throughput screens or automatic expansion of pathway diagrams; not curated as such by hand
Identifier: Q8BM88
Protein name: Cathepsin O

Text-mined or predicted regulation:
1. Transcription factors without a cited paper, each regulates transcription of Ctso: Ctcf, E2f4, Ets1, Hnf4a [PAZAR, DoRothEA confidence D]; Myb [RegNetwork, TRED, DoRothEA confidence D]